A KEGG organism pathway
Organism: Pseudomonas salmasensis (Prokaryotes > Bacteria > other Gammaproteobacteria > Pseudomonas)
Derived from the reference map by orthology, which does not show that the pathway is active here.
Only part of this genome's gene assignments is listed here.

Reaction sequence 1 (genes listed for only part of it):
Step 1: Triacylglycerol => 1,2-Diacyl-sn-glycerol. Triacylglycerol + H2O <=> 1,2-Diacyl-sn-glycerol + Fatty acid (R02250, EC 3.1.1.3). Catalysed by triacylglycerol lipase: HU731_018865.
Step 2: 1,2-Diacyl-sn-glycerol => 1-Acylglycerol. 1,2-Diacyl-sn-glycerol + H2O <=> 1-Acylglycerol + Fatty acid (R02687, EC 3.1.1.3). Catalysed by triacylglycerol lipase: HU731_018865.
Step 3: 1-Acylglycerol => Glycerol. Reaction R01351.

Further reactions:
- sn-Glycerol 3-phosphate => 1-Acyl-sn-glycerol 3-phosphate. sn-Glycerol 3-phosphate + Acyl-CoA <=> 1-Acyl-sn-glycerol 3-phosphate + CoA (R00851, EC 2.3.1.15). Catalysed by glycerol-3-phosphate O-acyltransferase: plsB (HU731_022245).
- 1-Acyl-sn-glycerol 3-phosphate => Phosphatidate. Phosphatidate + CoA <=> 1-Acyl-sn-glycerol 3-phosphate + Acyl-CoA (R02241, EC 2.3.1.51). Catalysed by 1-acyl-sn-glycerol-3-phosphate acyltransferase: HU731_008395, HU731_016115.
- Glycerol => sn-Glycerol 3-phosphate. ATP + Glycerol <=> ADP + sn-Glycerol 3-phosphate (R00847, EC 2.7.1.30). Catalysed by glycerol kinase: glpK (HU731_021750).
- Acyl phosphate + sn-Glycerol 3-phosphate => 1-Acyl-sn-glycerol 3-phosphate. Acyl phosphate + sn-Glycerol 3-phosphate <=> 1-Acyl-sn-glycerol 3-phosphate + Orthophosphate (R12241, EC 2.3.1.275). Catalysed by acyl phosphate:glycerol-3-phosphate acyltransferase: plsY (HU731_013060).
- 1,2-Diacyl-sn-glycerol => Phosphatidate. ATP + 1,2-Diacyl-sn-glycerol <=> ADP + Phosphatidate (R02240, EC 2.7.1.107). Catalysed by diacylglycerol kinase (ATP): HU731_022000.
- Glycerone => Glycerone phosphate. Phosphoenolpyruvate + Glycerone <=> Pyruvate + Glycerone phosphate (R01012, EC 2.7.1.121). Catalysed by phosphoenolpyruvate---glycerone phosphotransferase subunit DhaK: HU731_000290; phosphoenolpyruvate---glycerone phosphotransferase subunit DhaL: dhaL (HU731_000285).
- D-Glycerate => 2-Phospho-D-glycerate. D-Glycerate + ATP <=> 2-Phospho-D-glycerate + ADP (R08572, EC 2.7.1.165). Catalysed by glycerate 2-kinase: HU731_001940; glycerate 2-kinase: HU731_024850.
- Glycerol <=> D-Glyceraldehyde. Glycerol + NADP+ <=> D-Glyceraldehyde + NADPH + H+ (R01041, EC 1.1.1.2). Catalysed by alcohol dehydrogenase (NADP+): HU731_008505.
- Acyl-[acyl-carrier protein] => Acyl phosphate. Acyl-[acyl-carrier protein] + Orthophosphate <=> Acyl phosphate + Acyl-carrier protein (R12240, EC 2.3.1.274). Catalysed by phosphate acyltransferase: plsX (HU731_008645).

This pathway is Glycerolipid metabolism - Pseudomonas salmasensis.
KEGG pathway psam00561
Class: Metabolism > Lipid metabolism
